Organism: Solanum lycopersicum

Receptors in cell-cell communication lists:
1. LOC101251805: listed by PlantPhoneDB; from orthologs
2. SlMMP1: listed by PlantPhoneDB; from orthologs
3. SlMMP2: listed by PlantPhoneDB; from orthologs

Ligand: K4BDU0